L-leucine biosynthesis in Allostreptomyces psammosilenae

Class: Amino-acid biosynthesis. Proteins placed by automatic annotation (unreviewed entries).

Sub-pathway: L-leucine from 3-methyl-2-oxobutanoate
Step 1 of 4: 2-isopropylmalate synthase (EC 2.3.3.13). Genes: leuA (FHU37_003625, A0A853A8B9)
  3-methyl-2-oxobutanoate + acetyl-CoA + H2O = (2S)-2-isopropylmalate + CoA + H(+) [RHEA:21524]
Step 2 of 4: 3-isopropylmalate dehydratase (EC 4.2.1.33). Genes: leuC (FHU37_003519, A0A852ZW21), leuD (FHU37_003520, A0A852ZXT0)
  (2R,3S)-3-isopropylmalate = (2S)-2-isopropylmalate [RHEA:32287]
Step 3 of 4: 3-isopropylmalate dehydrogenase (EC 1.1.1.85). Genes: leuB (FHU37_003498, A0A852ZX19)
  (2R,3S)-3-isopropylmalate + NAD(+) = 4-methyl-2-oxopentanoate + CO2 + NADH [RHEA:32271]
Step 4 of 4: branched-chain-amino-acid transaminase (EC 2.6.1.42). Genes: FHU37_003499 (A0A852ZW00)
  L-leucine + 2-oxoglutarate = 4-methyl-2-oxopentanoate + L-glutamate [RHEA:18321]
  L-isoleucine + 2-oxoglutarate = (S)-3-methyl-2-oxopentanoate + L-glutamate [RHEA:24801]
  L-valine + 2-oxoglutarate = 3-methyl-2-oxobutanoate + L-glutamate [RHEA:24813]
